Ethanolamine degradation in Geodermatophilus sabuli

Class: Amine and polyamine degradation. Proteins placed by automatic annotation (unreviewed entries).

Member: ethanolamine ammonia-lyase (EC 4.3.1.7). Genes: eutB (SAMN06893097_103387, A0A285EAQ8), eutC (SAMN06893097_103386, A0A285EB62)
  ethanolamine = acetaldehyde + NH4(+) [RHEA:15313]
